Menaquinone biosynthesis in Pseudomonas flexibilis

Class: Quinol/quinone metabolism. Proteins placed by automatic annotation (unreviewed entries).

Sub-pathway: menaquinol from 1,4-dihydroxy-2-naphthoate
Step 2 of 2: demethylmenaquinone methyltransferase (EC 2.1.1.163); 2-methoxy-6-polyprenyl-1,4-benzoquinol methylase (EC 2.1.1.201). Genes: ubiE (PT85_10745, A0A0B3BVI0)
  a 2-demethylmenaquinol + S-adenosyl-L-methionine = a menaquinol + S-adenosyl-L-homocysteine + H(+) [RHEA:42640]
  a 2-methoxy-6-(all-trans-polyprenyl)benzene-1,4-diol + S-adenosyl-L-methionine = a 5-methoxy-2-methyl-3-(all-trans-polyprenyl)benzene-1,4-diol + S-adenosyl-L-homocysteine + H(+) [RHEA:28286]

Not placed at a step:
Other members. Genes: PT85_05780 (A0A0B3BM68)
